A KEGG organism pathway
Organism: Micromonospora aurantiaca (Prokaryotes > Bacteria > Actinomycetota > Micromonospora)
Projected from a reference pathway through KEGG orthologs, so not all of it need apply to this organism.

Reaction sequence 1:
(1) Pyruvate => (S)-2-Acetolactate. (S)-2-Acetolactate + CO2 <=> 2 Pyruvate (R00226, EC 2.2.1.6). Catalysed by acetolactate synthase I/II/III large subunit: Micau_1301; acetolactate synthase I/III small subunit: Micau_1303.
(2) (S)-2-Acetolactate <=> 3-Hydroxy-3-methyl-2-oxobutanoic acid (R05071, EC 1.1.1.86). Catalysed by ketol-acid reductoisomerase: Micau_1304.
(3) 3-Hydroxy-3-methyl-2-oxobutanoic acid <=> (R)-2,3-Dihydroxy-3-methylbutanoate. (R)-2,3-Dihydroxy-3-methylbutanoate + NADP+ <=> 3-Hydroxy-3-methyl-2-oxobutanoic acid + NADPH + H+ (R04440, EC 1.1.1.86). Catalysed by ketol-acid reductoisomerase: Micau_1304.
Alternative to steps 2-3: (S)-2-Acetolactate => (R)-2,3-Dihydroxy-3-methylbutanoate. (R)-2,3-Dihydroxy-3-methylbutanoate + NADP+ <=> (S)-2-Acetolactate + NADPH + H+ (R04439, EC 1.1.1.86). Catalysed by ketol-acid reductoisomerase: Micau_1304.
(4) (R)-2,3-Dihydroxy-3-methylbutanoate => 3-Methyl-2-oxobutanoic acid. (R)-2,3-Dihydroxy-3-methylbutanoate <=> 3-Methyl-2-oxobutanoic acid + H2O (R04441, EC 4.2.1.9). Catalysed by dihydroxy-acid dehydratase: Micau_1299.
(5) 3-Methyl-2-oxobutanoic acid => L-Valine. L-Valine + 2-Oxoglutarate <=> 3-Methyl-2-oxobutanoic acid + L-Glutamate (R01214, EC 2.6.1.42). Catalysed by branched-chain amino acid aminotransferase: Micau_1309.
(6) New starting compound: 2-Oxobutanoate => (S)-2-Aceto-2-hydroxybutanoate. Pyruvate + 2-Oxobutanoate <=> (S)-2-Aceto-2-hydroxybutanoate + CO2 (R08648, EC 2.2.1.6). Catalysed by acetolactate synthase I/II/III large subunit: Micau_1301; acetolactate synthase I/III small subunit: Micau_1303.
(7) (S)-2-Aceto-2-hydroxybutanoate <=> (R)-3-Hydroxy-3-methyl-2-oxopentanoate (R05069, EC 1.1.1.86). Catalysed by ketol-acid reductoisomerase: Micau_1304.
(8) (R)-3-Hydroxy-3-methyl-2-oxopentanoate <=> (R)-2,3-Dihydroxy-3-methylpentanoate. (R)-2,3-Dihydroxy-3-methylpentanoate + NADP+ <=> (R)-3-Hydroxy-3-methyl-2-oxopentanoate + NADPH + H+ (R05068, EC 1.1.1.86). Catalysed by ketol-acid reductoisomerase: Micau_1304.
(9) (R)-2,3-Dihydroxy-3-methylpentanoate => (S)-3-Methyl-2-oxopentanoic acid. (R)-2,3-Dihydroxy-3-methylpentanoate <=> (S)-3-Methyl-2-oxopentanoic acid + H2O (R05070, EC 4.2.1.9). Catalysed by dihydroxy-acid dehydratase: Micau_1299.
(10) (S)-3-Methyl-2-oxopentanoic acid => L-Isoleucine. L-Isoleucine + 2-Oxoglutarate <=> (S)-3-Methyl-2-oxopentanoic acid + L-Glutamate (R02199, EC 2.6.1.42). Catalysed by branched-chain amino acid aminotransferase: Micau_1309.

Reaction sequence 2:
(1) 3-Methyl-2-oxobutanoic acid + Acetyl-CoA => alpha-Isopropylmalate. alpha-Isopropylmalate + CoA <=> Acetyl-CoA + 3-Methyl-2-oxobutanoic acid + H2O (R01213, EC 2.3.3.13). Catalysed by 2-isopropylmalate synthase: Micau_5941, Micau_1314.
(2) alpha-Isopropylmalate <=> (2R,3S)-3-Isopropylmalate. alpha-Isopropylmalate <=> 2-Isopropylmaleate + H2O (R03968, EC 4.2.1.33). Catalysed by 3-isopropylmalate/(R)-2-methylmalate dehydratase large subunit: Micau_1329; 3-isopropylmalate/(R)-2-methylmalate dehydratase small subunit: Micau_1330. Then: (2R,3S)-3-Isopropylmalate <=> 2-Isopropylmaleate + H2O (R04001, EC 4.2.1.33). Catalysed by 3-isopropylmalate/(R)-2-methylmalate dehydratase large subunit: Micau_1329; 3-isopropylmalate/(R)-2-methylmalate dehydratase small subunit: Micau_1330.
(3) (2R,3S)-3-Isopropylmalate => 4-Methyl-2-oxopentanoate. (2R,3S)-3-Isopropylmalate + NAD+ <=> (2S)-2-Isopropyl-3-oxosuccinate + NADH + H+ (R04426, EC 1.1.1.85). Catalysed by 3-isopropylmalate dehydrogenase: Micau_1308, Micau_5090. Then: 4-Methyl-2-oxopentanoate + CO2 <=> (2S)-2-Isopropyl-3-oxosuccinate (R01652). Non-enzymatic.

Reaction sequence 3 (genes listed for only part of it):
(1) Pyruvate => (R)-2-Methylmalate. Reaction R07399. No gene is listed for this step.
(2) (R)-2-Methylmalate => 2-Methylmaleate. (R)-2-Methylmalate <=> 2-Methylmaleate + H2O (R03896, EC 4.2.1.35). Catalysed by 3-isopropylmalate/(R)-2-methylmalate dehydratase large subunit: Micau_1329; 3-isopropylmalate/(R)-2-methylmalate dehydratase small subunit: Micau_1330.
(3) 2-Methylmaleate => D-erythro-3-Methylmalate. 2-Methylmaleate + H2O <=> D-erythro-3-Methylmalate (R03898, EC 4.2.1.35). Catalysed by 3-isopropylmalate/(R)-2-methylmalate dehydratase large subunit: Micau_1329; 3-isopropylmalate/(R)-2-methylmalate dehydratase small subunit: Micau_1330.
(4) D-erythro-3-Methylmalate => 2-Oxobutanoate. 2-Oxobutanoate + CO2 + NADH + H+ <=> D-erythro-3-Methylmalate + NAD+ (R00994, EC 1.1.1.85). Catalysed by 3-isopropylmalate dehydrogenase: Micau_1308, Micau_5090.

Further reactions:
L-Threonine => 2-Oxobutanoate. L-Threonine <=> 2-Oxobutanoate + Ammonia (R00996, EC 4.3.1.19). Catalysed by threonine dehydratase: Micau_4647, Micau_0929, Micau_0979.
L-Leucine <=> 4-Methyl-2-oxopentanoate. L-Leucine + 2-Oxoglutarate <=> 4-Methyl-2-oxopentanoate + L-Glutamate (R01090, EC 2.6.1.42). Catalysed by branched-chain amino acid aminotransferase: Micau_1309.

The pathway described above: Valine, leucine and isoleucine biosynthesis - Micromonospora aurantiaca
KEGG pathway mau00290
Class: Metabolism > Amino acid metabolism

Modules complete in this genome:
Valine/isoleucine biosynthesis, pyruvate => valine / 2-oxobutanoate => isoleucine (M00019)
Isoleucine biosynthesis, threonine => 2-oxobutanoate => isoleucine (M00570)
Leucine biosynthesis, 2-oxoisovalerate => 2-oxoisocaproate (M00432)
